Fatty acid beta-oxidation in Paraburkholderia polaris

Class: Lipid metabolism. Proteins placed by automatic annotation (unreviewed entries).

Member: long-chain-acyl-CoA dehydrogenase (EC 1.3.8.8); medium-chain acyl-CoA dehydrogenase (EC 1.3.8.7). Genes: HHL24_27295 (A0A848IIU3)
  a long-chain 2,3-saturated fatty acyl-CoA + oxidized [electron-transfer flavoprotein] + H(+) = a long-chain (2E)-enoyl-CoA + reduced [electron-transfer flavoprotein] [RHEA:17721]
  a medium-chain 2,3-saturated fatty acyl-CoA + oxidized [electron-transfer flavoprotein] + H(+) = a medium-chain (2E)-enoyl-CoA + reduced [electron-transfer flavoprotein] [RHEA:14477]
Member: 3-hydroxyacyl-CoA dehydrogenase (EC 1.1.1.35). Genes: HHL24_19275 (A0A848IFD2), HHL24_23675 (A0A848IM81), HHL24_37060 (A0A848IR27)
  a (3S)-3-hydroxyacyl-CoA + NAD(+) = a 3-oxoacyl-CoA + NADH + H(+) [RHEA:22432]
